Type IX secretion/gliding motility system in Alkaliflexus Ai-910

Genome GCF_023674465.1 (Bacteroidota); 16 of 17 orthologous groups present.

- PorK, Type IX secretion system/gliding motility periplasmic component PorK/GldK, forms PorK-PorN ring (COG6063): M9189_RS12410 (WP_250723665.1, 443 aa)
- PorL, Type IX secretion system/gliding motility motor stator component PorL/GldL (COG6064): M9189_RS12405 (WP_250723662.1, 319 aa)
- PorM, Type IX secretion system/gliding motility motor rotor component PorM/GldM (COG6065): M9189_RS12400 (WP_256469246.1, 514 aa)
- PorN, Type IX secretion system/gliding motility periplasmic component PorN/GldN, forms PorK-PorN ring (COG6066): M9189_RS12395 (WP_250723658.1, 284 aa)
- PorP, Outer membrane porin, includes type IX secretion system component PorP/SprF (COG6067): M9189_RS01835 (WP_250724216.1, 302 aa), M9189_RS07510 (WP_250722069.1, 311 aa), M9189_RS08200 (WP_250722259.1, 361 aa), M9189_RS08285 (WP_250722279.1, 344 aa), M9189_RS08295 (WP_250722282.1, 336 aa), M9189_RS09930 (WP_250722841.1, 311 aa), M9189_RS11565 (WP_256469266.1, 339 aa), M9189_RS12415 (WP_256469247.1, 358 aa)
- PorQ, Type IX secretion system outer membrane component PorQ (COG6068): M9189_RS01730 (WP_250724191.1, 341 aa)
- PorT, Type IX secretion system outer membrane porin PorT/SprT, contains beta-barrel domain (COG6069): M9189_RS00015 (WP_250723829.1, 302 aa), M9189_RS08940 (WP_250722484.1, 232 aa), M9189_RS10705 (WP_250723125.1, 208 aa), M9189_RS11640 (WP_250723443.1, 204 aa)
- PorU, Type IX secretion system sortase component PorU (COG6070): M9189_RS11405 (WP_250723358.1, 1132 aa)
- PorV, Type IX secretion system outer membrane component PorV/LptO (COG6071): M9189_RS11410 (WP_250723360.1, 389 aa)
- PorW, Type IX secretion system component PorW/SprE, contains TPR repeats (COG6072): M9189_RS12125 (WP_250723574.1, 928 aa)
- Plug, Type IX secretion system periplasmic plug component (COG6074): M9189_RS11540 (WP_250723409.1, 451 aa)
- PorX, Response regulator PorX of type IX secretion system, combines REC and PglZ domains (COG6076): M9189_RS12130 (WP_250723575.1, 518 aa)
- SprA, Type IX secretion system outer membrane translocon component Sov/SprA (COG6073): M9189_RS12110 (WP_250723570.1, 2490 aa)
- SprB, Cell surface protein, contains SprB repeat of type IX secretion system (COG6075): M9189_RS11570 (WP_250723421.1, 6552 aa)
- CTD-A, Type IX system secreted protein, contains C-terminal sorting domain type A (COG6083): M9189_RS00650 (WP_250723981.1, 812 aa), M9189_RS01635 (WP_250724173.1, 3656 aa), M9189_RS01645 (WP_250724175.1, 894 aa), M9189_RS05505 (WP_250725242.1, 724 aa), M9189_RS07740 (WP_250722129.1, 116 aa), M9189_RS08135 (WP_250722241.1, 1255 aa), M9189_RS08315 (WP_250722290.1, 1794 aa), M9189_RS09260 (WP_250722617.1, 935 aa), M9189_RS09265 (WP_250722619.1, 567 aa), M9189_RS09655 (WP_250722743.1, 685 aa), M9189_RS09710 (WP_250722762.1, 794 aa), M9189_RS10355 (WP_250722998.1, 593 aa), M9189_RS10385 (WP_250723008.1, 925 aa), M9189_RS10620 (WP_250723095.1, 740 aa), M9189_RS10625 (WP_250723097.1, 1105 aa), M9189_RS12320 (WP_250723638.1, 1258 aa), M9189_RS12750 (WP_250723786.1, 642 aa)
- CTD-B, Type IX system secreted protein, contains C-terminal sorting domain type B (COG6085): M9189_RS01840 (WP_250724217.1, 575 aa), M9189_RS02315 (WP_250724322.1, 389 aa), M9189_RS07515 (WP_250722070.1, 3115 aa), M9189_RS08185 (WP_256469265.1, 1180 aa), M9189_RS08280 (WP_250722277.1, 1677 aa), M9189_RS08290 (WP_250722281.1, 317 aa), M9189_RS09925 (WP_250722839.1, 1881 aa), M9189_RS11570 (WP_250723421.1, 6552 aa), M9189_RS12545 (WP_250723708.1, 779 aa)
Not found in this genome: CTD-C (COG6086)
